Pathway: Acarbose and validamycin biosynthesis - Streptomyces auratus
KEGG pathway sauh00525
Organism: Streptomyces auratus (Prokaryotes > Bacteria > Actinomycetota > Streptomyces)
Derived from the reference map by orthology, which does not show that the pathway is active here.
Class: Metabolism > Biosynthesis of other secondary metabolites

[Acarbose biosynthesis, sedoheptulopyranose-7P => acarbose (module M00814, partly present)]
1. alpha-D-Sedoheptulopyranose 7-phosphate => 2-epi-5-epi-Valiolone. alpha-D-Sedoheptulopyranose 7-phosphate <=> 2-epi-5-epi-Valiolone + Orthophosphate (R10937, EC 4.2.3.152). Catalysed by 2-epi-5-epi-valiolone synthase: SU9_022190.
2. 2-epi-5-epi-Valiolone => 2-epi-5-epi-Valiolone 7-phosphate. ATP + 2-epi-5-epi-Valiolone <=> ADP + 2-epi-5-epi-Valiolone 7-phosphate (R11185, EC 2.7.1.188). Catalysed by 2-epi-5-epi-valiolone 7-kinase: SU9_022205.
3. 2-epi-5-epi-Valiolone 7-phosphate <=> 5-epi-Valiolone 7-phosphate (R11081, EC 5.1.3.35). Catalysed by 2-epi-5-epi-valiolone 7-phosphate 2-epimerase: SU9_022215.
4. 5-epi-Valiolone 7-phosphate => 5-epi-Valiolol 7-phosphate. 5-epi-Valiolone 7-phosphate + NADH + H+ <=> 5-epi-Valiolol 7-phosphate + NAD+ (R11243, EC 1.1.1.-). Catalysed by 2-epi-valiolone-7-phosphate 1-reductase: SU9_022210.
5. 5-epi-Valiolol 7-phosphate <=> 1-epi-Valienol 7-phosphate (R11244). Catalysed by cyclitol oxidoreductase: SU9_022195.
6. 1-epi-Valienol 7-phosphate => 1,7-Diphospho-1-epi-valienol. Reaction R11245. No gene is listed for this step.
7. 1,7-Diphospho-1-epi-valienol => NDP-1-epi-valienol 7-phosphate. Reaction R11246. No gene is listed for this step.
8. dTDP-4-amino-4,6-dideoxy-D-glucose + NDP-1-epi-valienol 7-phosphate => dTDP-acarviose-7-phosphate. Reaction R11247. No gene is listed for this step.
9. dTDP-acarviose-7-phosphate => Acarbose 7IV-phosphate. Reaction R11248. No gene is listed for this step.
10. Acarbose 7IV-phosphate => Acarbose. Reaction R11305. No gene is listed for this step.

[Further reactions]
* Acarbose => Acarbose 7IV-phosphate. ATP + Acarbose <=> ADP + Acarbose 7IV-phosphate (R11184, EC 2.7.1.187). Catalysed by acarbose 7IV-phosphotransferase: SU9_029475.
* D-Glucose 1-phosphate => dTDP-glucose. dTTP + D-Glucose 1-phosphate <=> Diphosphate + dTDP-glucose (R02328, EC 2.7.7.24). Catalysed by glucose-1-phosphate thymidylyltransferase: SU9_032915.
* dTDP-glucose => dTDP-4-oxo-6-deoxy-D-glucose. dTDP-glucose <=> dTDP-4-oxo-6-deoxy-D-glucose + H2O (R06513, EC 4.2.1.46). Catalysed by dTDP-glucose 4,6-dehydratase: rfbB (SU9_032920).
